Tricarboxylic acid cycle in Novipirellula aureliae

Class: Carbohydrate metabolism. Proteins placed by automatic annotation (unreviewed entries).

Sub-pathway: (S)-malate from fumarate
Step 1 of 1: fumarate hydratase (EC 4.2.1.2). Genes: fumC (Q31b_30360, A0A5C6DYS3)
  (S)-malate = fumarate + H2O [RHEA:12460]

Sub-pathway: isocitrate from oxaloacetate
Step 1 of 2: citrate synthase (unknown stereospecificity) (EC 2.3.3.16); citrate (Si)-synthase (EC 2.3.3.1). Genes: gltA2_2 (Q31b_30910, A0A5C6E0Z9), gltA2_1 (Q31b_10950, A0A5C6EFA7)
  oxaloacetate + acetyl-CoA + H2O = citrate + CoA + H(+) [RHEA:16845]
Step 2 of 2: aconitate hydratase (EC 4.2.1.3); 2-methylisocitrate dehydratase (EC 4.2.1.99). Genes: acn (Q31b_11020, A0A5C6EEF5)
  citrate = D-threo-isocitrate [RHEA:10336]
  (2S,3R)-3-hydroxybutane-1,2,3-tricarboxylate = 2-methyl-cis-aconitate + H2O [RHEA:17941]

Sub-pathway: succinate from succinyl-CoA (ligase route)
Step 1 of 1: succinate--CoA ligase (ADP-forming) (EC 6.2.1.5); succinate--CoA ligase (GDP-forming) (EC 6.2.1.4). Genes: sucC (Q31b_06700, A0A5C6E9H5), sucD_1 (Q31b_06690, A0A5C6EC37)
  succinate + ATP + CoA = succinyl-CoA + ADP + phosphate [RHEA:17661]
  GTP + succinate + CoA = succinyl-CoA + GDP + phosphate [RHEA:22120]
